One subsystem of EMBL GEMs Clostridium frigidicarnis DSM 12271, a genome-scale metabolic model of Clostridium frigidicarnis DSM 12271: 10 reactions and 11 genes.
The model file names no subsystems; reactions are grouped by the subsystem or pathway that their identifiers have in BiGG, VMH, KEGG or MetaCyc, so a group may be only a fragment of its pathway.

1. Alanine glyoxylate aminotransferase  irreversible, EC 2.6.1.44
   L-Alanine + Glyoxylate <=> Glycine + Pyruvate  (cytosol)

2. Glycine hydroxymethyltransferase, reversible, EC 2.1.2.1
   L-Serine + 5,6,7,8-Tetrahydrofolate <=> Glycine + H2O + 5,10-Methylenetetrahydrofolate  (cytosol)
   Genes: WP_090038366.1

3. Glycine C-acetyltransferase, EC 2.3.1.37
   Acetyl-CoA + Glycine <=> L-2-Amino-3-oxobutanoate + CoA  (cytosol)
   Genes: WP_090041182.1

4. D-serine dehydrogenase
   NADP+ + D-Serine <=> 2-Aminomalonate semialdehyde + H+ + NADPH  (cytosol)

5. L-serine dehydrogenase, EC 1.1.1.276
   NADP+ + L-Serine <=> 2-Aminomalonate semialdehyde + H+ + NADPH  (cytosol)
   Genes: WP_090039837.1

6. Phosphoglycerate dehydrogenase, EC 1.1.1.95
   3-Phospho-D-glycerate + NAD+ => 3-Phosphohydroxypyruvate + H+ + NADH  (cytosol)
   Genes: WP_090042555.1

7. Phosphoserine transaminase, EC 2.6.1.52
   3-Phosphohydroxypyruvate + L-Glutamate => 2-Oxoglutarate + O-Phospho-L-serine  (cytosol)
   Genes: WP_090042556.1

8. Phosphoserine phosphatase (L-serine), EC 3.1.3.3
   H2O + O-Phospho-L-serine => Phosphate + L-Serine  (cytosol)
   Genes: WP_090038978.1 or WP_090041803.1

9. L-serine deaminase, EC 4.3.1.19
   L-Serine => Ammonium + Pyruvate  (cytosol)
   Genes: WP_090043241.1 or (WP_090042653.1 and WP_090042654.1)

10. D-serine deaminase, EC 4.3.1.18
   D-Serine => Ammonium + Pyruvate  (cytosol)
   Genes: WP_090039750.1

Subsystem: Glycine and Serine Metabolism